# Taurine and hypotaurine metabolism - Drosophila virilis
KEGG pathway dvi00430
Organism: Drosophila virilis (Eukaryotes > Animals > Insects > Diptera)
The steps and any description are KEGG's general ones. This genome's genes are matched to them by orthology.
Class: Metabolism > Metabolism of other amino acids

Reactions:
  L-Cysteine => 3-Sulfino-L-alanine. L-Cysteine + Oxygen <=> 3-Sulfino-L-alanine (R00893, EC 1.13.11.20). Catalysed by cysteine dioxygenase: 6625311.
  L-Cysteate => Taurine. L-Cysteate <=> Taurine + CO2 (R01682, EC 4.1.1.15, 4.1.1.29). Catalysed by glutamate decarboxylase: Gad1 (6623110); sulfinoalanine decarboxylase / aspartate 1-decarboxylase: 6622369, b (6634338).
  Taurine => 5-L-Glutamyl-taurine. (5-L-Glutamyl)-peptide + Taurine <=> Peptide + 5-L-Glutamyl-taurine (R01687, EC 2.3.2.2). Catalysed by gamma-glutamyltranspeptidase / glutathione hydrolase / leukotriene-C4 hydrolase: 6633412, Ggt-1 (6635436).
  3-Sulfino-L-alanine => Hypotaurine. 3-Sulfino-L-alanine <=> Hypotaurine + CO2 (R02466, EC 4.1.1.15, 4.1.1.29). Catalysed by glutamate decarboxylase: Gad1; sulfinoalanine decarboxylase / aspartate 1-decarboxylase: 6622369, b.
  Cysteamine => Hypotaurine. Cysteamine + Oxygen <=> Hypotaurine (R02467, EC 1.13.11.19). Catalysed by cysteamine dioxygenase: 6624608.
